DUMP biosynthesis in Pieris macdunnoughi

Class: Pyrimidine metabolism. Proteins placed by automatic annotation (unreviewed entries).

Sub-pathway: dUMP from dCTP (dUTP route)
Step 2 of 2: dUTP diphosphatase (EC 3.6.1.23). Genes: PMACD_LOCUS6281 (A0A821RKB6)
  dUTP + H2O = dUMP + diphosphate + H(+) [RHEA:10248]
